Adenosylcobalamin biosynthesis in Spirosoma telluris

Class: Cofactor biosynthesis. Proteins placed by automatic annotation (unreviewed entries).

Sub-pathway: adenosylcobalamin from cob(II)yrinate a,c-diamide
Step 2 of 7: corrinoid adenosyltransferase (EC 2.5.1.17). Genes: HMF3257_09130 (A0A327NHV3)
  2 cob(II)alamin + reduced [electron-transfer flavoprotein] + 2 ATP = 2 adenosylcob(III)alamin + 2 triphosphate + oxidized [electron-transfer flavoprotein] + 3 H(+) [RHEA:28671]
  2 cob(II)yrinate a,c diamide + reduced [electron-transfer flavoprotein] + 2 ATP = 2 adenosylcob(III)yrinate a,c-diamide + 2 triphosphate + oxidized [electron-transfer flavoprotein] + 3 H(+) [RHEA:11528]
